Pathway: Histidine metabolism - Ammonicoccus fulvus
KEGG pathway afuv00340
Organism: Ammonicoccus fulvus (Prokaryotes > Bacteria > Actinomycetota > Ammonicoccus)
Projected from a reference pathway through KEGG orthologs, so not all of it need apply to this organism.
Class: Metabolism > Amino acid metabolism

## Histidine biosynthesis, PRPP => histidine (module M00026, complete in this genome)
(1) 5-Phospho-alpha-D-ribose 1-diphosphate <=> 1-(5-Phospho-D-ribosyl)-ATP. 1-(5-Phospho-D-ribosyl)-ATP + Diphosphate <=> ATP + 5-Phospho-alpha-D-ribose 1-diphosphate (R01071, EC 2.4.2.17). Catalysed by ATP phosphoribosyltransferase: hisG (AADG42_12350).
(2) 1-(5-Phospho-D-ribosyl)-ATP => Phosphoribosyl-AMP. 1-(5-Phospho-D-ribosyl)-ATP + H2O <=> Phosphoribosyl-AMP + Diphosphate (R04035, EC 3.6.1.31). Catalysed by phosphoribosyl-ATP pyrophosphohydrolase: AADG42_12355.
(3) Phosphoribosyl-AMP => 5-(5-Phospho-D-ribosylaminoformimino)-1-(5-phosphoribosyl)-imidazole-4-carboxamide. Phosphoribosyl-AMP + H2O <=> 5-(5-Phospho-D-ribosylaminoformimino)-1-(5-phosphoribosyl)-imidazole-4-carboxamide (R04037, EC 3.5.4.19). Catalysed by phosphoribosyl-AMP cyclohydrolase: hisI (AADG42_08860).
(4) 5-(5-Phospho-D-ribosylaminoformimino)-1-(5-phosphoribosyl)-imidazole-4-carboxamide <=> N-(5'-Phospho-D-1'-ribulosylformimino)-5-amino-1-(5''-phospho-D-ribosyl)-4-imidazolecarboxamide (R04640, EC 5.3.1.16). Catalysed by phosphoribosyl isomerase A: priA (AADG42_09035).
(5) N-(5'-Phospho-D-1'-ribulosylformimino)-5-amino-1-(5''-phospho-D-ribosyl)-4-imidazolecarboxamide => D-erythro-1-(Imidazol-4-yl)glycerol 3-phosphate. N-(5'-Phospho-D-1'-ribulosylformimino)-5-amino-1-(5''-phospho-D-ribosyl)-4-imidazolecarboxamide + L-Glutamine <=> D-erythro-1-(Imidazol-4-yl)glycerol 3-phosphate + 1-(5'-Phosphoribosyl)-5-amino-4-imidazolecarboxamide + L-Glutamate (R04558, EC 4.3.2.10). Catalysed by imidazole glycerol-phosphate synthase subunit HisF: hisF (AADG42_12050); imidazole glycerol-phosphate synthase subunit HisH: hisH (AADG42_08990).
(6) D-erythro-1-(Imidazol-4-yl)glycerol 3-phosphate => 3-(Imidazol-4-yl)-2-oxopropyl phosphate. D-erythro-1-(Imidazol-4-yl)glycerol 3-phosphate <=> 3-(Imidazol-4-yl)-2-oxopropyl phosphate + H2O (R03457, EC 4.2.1.19). Catalysed by imidazoleglycerol-phosphate dehydratase: hisB (AADG42_08985).
(7) 3-(Imidazol-4-yl)-2-oxopropyl phosphate <=> L-Histidinol phosphate. L-Histidinol phosphate + 2-Oxoglutarate <=> 3-(Imidazol-4-yl)-2-oxopropyl phosphate + L-Glutamate (R03243, EC 2.6.1.9). Catalysed by histidinol-phosphate aminotransferase: hisC (AADG42_04960), AADG42_08980, cobC (AADG42_17545).
(8) L-Histidinol phosphate => L-Histidinol. L-Histidinol phosphate + H2O <=> L-Histidinol + Orthophosphate (R03013, EC 3.1.3.15). Catalysed by histidinol-phosphatase: AADG42_08390.
(9) L-Histidinol => L-Histidinal. L-Histidinol + NAD+ <=> L-Histidinal + NADH + H+ (R03012, EC 1.1.1.23). Catalysed by histidinol dehydrogenase: hisD (AADG42_08975).
(10) L-Histidinal => L-Histidine. L-Histidinal + H2O + NAD+ <=> L-Histidine + NADH + H+ (R01163, EC 1.1.1.23). Catalysed by histidinol dehydrogenase: hisD.

## Modules complete in this genome
Histidine biosynthesis, PRPP => histidine (M00026)
